One subsystem of AGORA2 Brachyspira aalborgi PC3714II, a genome-scale metabolic model of Brachyspira aalborgi PC3714II, version 2.01: 231 reactions.

- meso-2,6-Diaminoheptanedioate [extracellular space] <-> meso-2,6-Diaminoheptanedioate [periplasm]. meso-2,6-Diaminoheptanedioate diffusion extracellular to periplasm, no gene assigned.
- meso-2,6-Diaminoheptanedioate [periplasm] + ATP [cytosol] + H2O [cytosol] -> meso-2,6-Diaminoheptanedioate [cytosol] + ADP [cytosol] + H+ [cytosol] + phosphate [cytosol]. M-diaminopimelic acid ABC transport, periplasmatic, no gene assigned.
- Acetoacetate [extracellular space] <-> Acetoacetate [periplasm]. acetoacetate diffusion extracellular to periplasm, no gene assigned.
- Acetoacetate [periplasm] + H+ [periplasm] <-> Acetoacetate [cytosol] + H+ [cytosol]. Acetoacetate Transport via Proton Symport, periplasmatic, no gene assigned.
- Acetaldehyde [extracellular space] <-> Acetaldehyde [periplasm]. acetaldehyde diffusion extracellular to periplasm, no gene assigned.
- Acetaldehyde [periplasm] <-> Acetaldehyde [cytosol]. Acetaldehyde Reversible Transport, periplasmatic, no gene assigned.
- N-acetyl-D-glucosamine [extracellular space] <-> N-acetyl-D-glucosamine [periplasm]. N-acetyl-D-glucosamine diffusion extracellular to periplasm, no gene assigned.
- N-acetyl-D-glucosamine [periplasm] + Phosphoenolpyruvate [cytosol] -> N-acetyl-D-glucosamine 6-phosphate(2-) [cytosol] + Pyruvate [cytosol]. N-Acetyl-D-glucosamine transport via PEP:Pyr PTS, periplasmatic, no gene assigned.
- Acetate [extracellular space] <-> Acetate [periplasm]. acetate diffusion extracellular to periplasm, no gene assigned.
- Acetate [periplasm] <-> Acetate [cytosol]. acetate transporter, periplasmatic, no gene assigned.
- Adenosylcobalamin [extracellular space] <-> Adenosylcobalamin [periplasm]. Adenosylcobalamin diffusion extracellular to periplasm, no gene assigned.
- Adenosylcobalamin [periplasm] + ATP [cytosol] + H2O [cytosol] -> Adenosylcobalamin [cytosol] + ADP [cytosol] + H+ [cytosol] + phosphate [cytosol]. Adenosylcobalamin transport via ABC system, periplasmatic, no gene assigned.
- L-alanyl-L-aspartate [extracellular space] <-> L-alanyl-L-aspartate [periplasm]. L-alanyl-L-aspartate diffusion extracellular to periplasm, no gene assigned.
- L-alanyl-L-aspartate [periplasm] + ATP [cytosol] + H2O [cytosol] -> ADP [cytosol] + L-alanyl-L-aspartate [cytosol] + H+ [cytosol] + phosphate [cytosol]. L-alanyl-L-aspartate transport via ABC system, periplasmatic, no gene assigned.
- L-alanyl-L-glutamine [extracellular space] <-> L-alanyl-L-glutamine [periplasm]. L-alanyl-L-glutamine diffusion extracellular to periplasm, no gene assigned.
- L-alanyl-L-glutamine [periplasm] + ATP [cytosol] + H2O [cytosol] -> ADP [cytosol] + L-alanyl-L-glutamine [cytosol] + H+ [cytosol] + phosphate [cytosol]. L-alanyl-L-glutamine transport via ABC system, periplasmatic, no gene assigned.
- L-alanyl-L-glutamate [extracellular space] <-> L-alanyl-L-glutamate [periplasm]. L-alanyl-L-glutamate diffusion extracellular to periplasm, no gene assigned.
- L-alanyl-L-glutamate [periplasm] + ATP [cytosol] + H2O [cytosol] -> ADP [cytosol] + L-alanyl-L-glutamate [cytosol] + H+ [cytosol] + phosphate [cytosol]. L-alanyl-L-glutamate transport via ABC system, periplasmatic, no gene assigned.
- L-alanylglycine [extracellular space] <-> L-alanylglycine [periplasm]. L-alanylglycine diffusion extracellular to periplasm, no gene assigned.
- L-alanylglycine [periplasm] + ATP [cytosol] + H2O [cytosol] -> ADP [cytosol] + L-alanylglycine [cytosol] + H+ [cytosol] + phosphate [cytosol]. L-alanylglycine transport via ABC system, periplasmatic, no gene assigned.
- L-alanyl-L-histidine [extracellular space] <-> L-alanyl-L-histidine [periplasm]. L-alanyl-L-histidine diffusion extracellular to periplasm, no gene assigned.
- L-alanyl-L-histidine [periplasm] + ATP [cytosol] + H2O [cytosol] -> ADP [cytosol] + L-alanyl-L-histidine [cytosol] + H+ [cytosol] + phosphate [cytosol]. L-alanyl-L-histidine transport via ABC system, periplasmatic, no gene assigned.
- L-alanyl-L-leucine [extracellular space] <-> L-alanyl-L-leucine [periplasm]. L-alanyl-L-leucine diffusion extracellular to periplasm, no gene assigned.
- L-alanyl-L-leucine [periplasm] + ATP [cytosol] + H2O [cytosol] -> ADP [cytosol] + L-alanyl-L-leucine [cytosol] + H+ [cytosol] + phosphate [cytosol]. L-alanyl-L-leucine transport via ABC system, periplasmatic, no gene assigned.
- L-alanyl-L-threonine [extracellular space] <-> L-alanyl-L-threonine [periplasm]. L-alanyl-L-threonine diffusion extracellular to periplasm, no gene assigned.
- L-alanyl-L-threonine [periplasm] + ATP [cytosol] + H2O [cytosol] -> ADP [cytosol] + L-alanyl-L-threonine [cytosol] + H+ [cytosol] + phosphate [cytosol]. L-alanyl-L-threonine transport via ABC system, periplasmatic, no gene assigned.
- L-alanine [extracellular space] <-> L-alanine [periplasm]. L-alanine diffusion extracellular to periplasm, no gene assigned.
- L-alanine [periplasm] + H+ [periplasm] <-> L-alanine [cytosol] + H+ [cytosol]. L-Alanine Reversible Transport via Proton Symport, periplasmatic, no gene assigned.
- Arbutin [extracellular space] <-> Arbutin [periplasm]. Arbutin diffusion extracellular to periplasm, no gene assigned.
- Arbutin [periplasm] + Phosphoenolpyruvate [cytosol] -> Arbutin 6-phosphate [cytosol] + Pyruvate [cytosol]. arbutin transport via PEP:Pyr PTS, periplasmatic, no gene assigned.
- L-asparagine [extracellular space] <-> L-asparagine [periplasm]. L-asparagine diffusion extracellular to periplasm, no gene assigned.
- L-asparagine [periplasm] + H+ [periplasm] <-> L-asparagine [cytosol] + H+ [cytosol]. L-asparagine reversible transport via proton symport, periplasmatic, no gene assigned.
- L-aspartate [extracellular space] <-> L-aspartate [periplasm]. L-aspartate diffusion extracellular to periplasm, no gene assigned.
- L-aspartate [periplasm] + H+ [periplasm] <-> L-aspartate [cytosol] + H+ [cytosol]. L-aspartate reversible transport via proton symport, periplasmatic, no gene assigned.
- (R)-3-hydroxybutyrate [extracellular space] <-> (R)-3-hydroxybutyrate [periplasm]. (R)-3-hydroxybutyrate diffusion extracellular to periplasm, no gene assigned.
- (R)-3-hydroxybutyrate [periplasm] <-> (R)-3-hydroxybutyrate [cytosol]. Transport of (R)-3-hydroxybutanoate [extraorganism-cytosol](passive), periplasmatic, no gene assigned.
- butanesulfonate [extracellular space] <-> butanesulfonate [periplasm]. butanesulfonate diffusion extracellular to periplasm, no gene assigned.
- ATP [cytosol] + butanesulfonate [periplasm] + H2O [cytosol] -> ADP [cytosol] + butanesulfonate [cytosol] + H+ [cytosol] + phosphate [cytosol]. butanesulfonate transport via ABC system, periplasmatic, no gene assigned.
- Butyrate [extracellular space] <-> Butyrate [periplasm]. butyrate diffusion extracellular to periplasm, no gene assigned.
- Butyrate [periplasm] + H+ [periplasm] <-> Butyrate [cytosol] + H+ [cytosol]. Butyrate Transport via Proton Symport, Reversible, periplasmatic, no gene assigned.
- calcium(2+) [extracellular space] <-> calcium(2+) [periplasm]. calcium(2+) diffusion extracellular to periplasm (EC 3.6.3.8), no gene assigned.
- calcium(2+) [periplasm] + H+ [cytosol] -> calcium(2+) [cytosol] + H+ [periplasm]. Calcium transport via proton antiport, irreversible, periplasmatic, no gene assigned.
- Cob(I)alamin [extracellular space] <-> Cob(I)alamin [periplasm]. Cob(I)alamin diffusion extracellular to periplasm, no gene assigned.
- ATP [cytosol] + Cob(I)alamin [periplasm] + H2O [cytosol] -> ADP [cytosol] + Cob(I)alamin [cytosol] + H+ [cytosol] + phosphate [cytosol]. Cob(1)alamin transport via ABC system, periplasmatic (EC 3.6.3.33), no gene assigned.
- Cob(II)alamin [extracellular space] <-> Cob(II)alamin [periplasm]. Cob(II)alamin diffusion extracellular to periplasm, no gene assigned.
- ATP [cytosol] + Cob(II)alamin [periplasm] + H2O [cytosol] -> ADP [cytosol] + Cob(II)alamin [cytosol] + H+ [cytosol] + phosphate [cytosol]. Cob(II)alamin transport via ABC system, periplasmatic, no gene assigned.
- ATP [cytosol] + Cadmium [cytosol] + H2O [cytosol] -> ADP [cytosol] + Cadmium [periplasm] + H+ [cytosol] + phosphate [cytosol]. cadmium transport out via ABC system, periplasmatic, no gene assigned.
- Cadmium [extracellular space] <-> Cadmium [periplasm]. Cadmium diffusion extracellular to periplasm, no gene assigned.
- cellobiose [extracellular space] <-> cellobiose [periplasm]. cellobiose diffusion extracellular to periplasm, no gene assigned.
- cellobiose [periplasm] + Phosphoenolpyruvate [cytosol] -> 6-Phospho-beta-D-glucosyl-(1,4)-D-glucose [cytosol] + Pyruvate [cytosol]. cellobiose transport via PEPPyr PTS, periplasmatic, no gene assigned.
- L-cysteinylglycine [extracellular space] <-> L-cysteinylglycine [periplasm]. L-cysteinylglycine diffusion extracellular to periplasm, no gene assigned.
- ATP [cytosol] + L-cysteinylglycine [periplasm] + H2O [cytosol] -> ADP [cytosol] + L-cysteinylglycine [cytosol] + H+ [cytosol] + phosphate [cytosol]. L-cysteinylglycine transport via ABC system, periplasmatic, no gene assigned.
- Chloride [extracellular space] <-> Chloride [periplasm]. Chloride diffusion extracellular to periplasm, no gene assigned.
- Chloride [periplasm] <-> Chloride [cytosol]. Major Facilitator(MFS) TCDB:2.A.1.14.6, periplasmatic, no gene assigned.
- CO2 [extracellular space] <-> CO2 [periplasm]. carbon dioxide diffusion extracellular to periplasm, no gene assigned.
- CO2 [periplasm] <-> CO2 [cytosol]. CO2 Transporter via Diffusion, periplasmatic, no gene assigned.
- Co2+ [extracellular space] <-> Co2+ [periplasm]. Co2+ diffusion extracellular to periplasm, no gene assigned.
- Co2+ [cytosol] <-> Co2+ [periplasm]. cobalt transport in/out via permease (no H+), periplasmatic, no gene assigned.
- chromate [cytosol] + H+ [periplasm] <-> chromate [periplasm] + H+ [cytosol]. chromate transport out via proton antiport, periplasmatic, no gene assigned.
- chromate [extracellular space] <-> chromate [periplasm]. chromate diffusion extracellular to periplasm, no gene assigned.
- Cu2+ [extracellular space] <-> Cu2+ [periplasm]. Cu2+ diffusion extracellular to periplasm, no gene assigned.
- ATP [cytosol] + Cu2+ [periplasm] + H2O [cytosol] -> ADP [cytosol] + Cu2+ [cytosol] + H+ [cytosol] + phosphate [cytosol]. Copper transport via ABC system, periplasmatic, no gene assigned.
- ATP [cytosol] + Cu2+ [cytosol] + H2O [cytosol] -> ADP [cytosol] + Cu2+ [periplasm] + H+ [cytosol] + phosphate [cytosol]. Copper export via ATPase, periplasmatic, no gene assigned.
- 2-deoxy-D-ribose [extracellular space] <-> 2-deoxy-D-ribose [periplasm]. 2-deoxy-D-ribose diffusion extracellular to periplasm, no gene assigned.
- ATP [cytosol] + 2-deoxy-D-ribose [periplasm] + H2O [cytosol] -> ADP [cytosol] + 2-deoxy-D-ribose [cytosol] + H+ [cytosol] + phosphate [cytosol]. Deoxyribose transport via ABC system, periplasmatic, no gene assigned.
- ethanesulfonate [extracellular space] <-> ethanesulfonate [periplasm]. ethanesulfonate diffusion extracellular to periplasm, no gene assigned.
- ATP [cytosol] + ethanesulfonate [periplasm] + H2O [cytosol] -> ADP [cytosol] + ethanesulfonate [cytosol] + H+ [cytosol] + phosphate [cytosol]. ethanesulfonate transport via ABC system, periplasmatic, no gene assigned.
- Ethanol [extracellular space] <-> Ethanol [periplasm]. ethanol diffusion extracellular to periplasm, no gene assigned.
- Ethanol [periplasm] + H+ [periplasm] <-> Ethanol [cytosol] + H+ [cytosol]. ethanol reversible transport via proton symport, periplasmatic, no gene assigned.
- Fe2+ [extracellular space] <-> Fe2+ [periplasm]. Fe2+ diffusion extracellular to periplasm, no gene assigned.
- ATP [cytosol] + Fe2+ [periplasm] + H2O [cytosol] -> ADP [cytosol] + Fe2+ [cytosol] + H+ [cytosol] + phosphate [cytosol]. iron (II) transport via ABC system, periplasmatic, no gene assigned.
- Fe3+ [extracellular space] <-> Fe3+ [periplasm]. Fe3+ diffusion extracellular to periplasm, no gene assigned.
- ATP [cytosol] + Fe3+ [periplasm] + H2O [cytosol] -> ADP [cytosol] + Fe3+ [cytosol] + H+ [cytosol] + phosphate [cytosol]. iron (III) transport via ABC system, periplasmatic (EC 3.6.3.30), no gene assigned.
- Folate [extracellular space] <-> Folate [periplasm]. Folate diffusion extracellular to periplasm, no gene assigned.
- Folate [periplasm] + H+ [periplasm] <-> Folate [cytosol] + H+ [cytosol]. FOLt, periplasmatic, no gene assigned.
- D-Fructose [extracellular space] <-> D-Fructose [periplasm]. D-Fructose diffusion extracellular to periplasm, no gene assigned.
- D-Fructose [periplasm] + Phosphoenolpyruvate [cytosol] -> D-Fructose 1-phosphate [cytosol] + Pyruvate [cytosol]. D-fructose transport via PEP:Pyr PTS, periplasmatic, no gene assigned.
- Fumarate [extracellular space] <-> Fumarate [periplasm]. Fumarate diffusion extracellular to periplasm, no gene assigned.
- Fumarate [periplasm] + H+ [periplasm] <-> Fumarate [cytosol] + H+ [cytosol]. fumarate reversible transport via symport, periplasmatic, no gene assigned.
- galactitol [extracellular space] <-> galactitol [periplasm]. galactitol diffusion extracellular to periplasm, no gene assigned.
- galactitol [periplasm] + Phosphoenolpyruvate [cytosol] -> Galactitol 1-phosphate [cytosol] + Pyruvate [cytosol]. Galactitol transport via PEP:Pyr PTS, periplasmatic, no gene assigned.
- D-Galactose [extracellular space] <-> D-Galactose [periplasm]. D-Galactose diffusion extracellular to periplasm, no gene assigned.
- ATP [cytosol] + D-Galactose [periplasm] + H2O [cytosol] -> ADP [cytosol] + D-Galactose [cytosol] + H+ [cytosol] + phosphate [cytosol]. D-galactose transport via ABC system, periplasmatic (EC 3.6.3.17), no gene assigned.
- D-Glucosamine [extracellular space] <-> D-Glucosamine [periplasm]. D-Glucosamine diffusion extracellular to periplasm, no gene assigned.
- D-Glucosamine [periplasm] + Phosphoenolpyruvate [cytosol] -> D-Glucosamine 6-phosphate [cytosol] + Pyruvate [cytosol]. D-glucosamine transport via PEP:Pyr PTS, periplasmatic, no gene assigned.
- D-glucose [extracellular space] <-> D-glucose [periplasm]. D-glucose diffusion extracellular to periplasm, no gene assigned.
- ATP [cytosol] + D-glucose [periplasm] + H2O [cytosol] -> ADP [cytosol] + D-glucose [cytosol] + H+ [cytosol] + phosphate [cytosol]. D-glucose transport via ABC system, periplasmatic (EC 3.6.3.17), no gene assigned.
- D-glucose [periplasm] + Phosphoenolpyruvate [cytosol] -> D-Glucose 6-phosphate [cytosol] + Pyruvate [cytosol]. D-glucose transport via PEP:Pyr PTS, periplasmatic, no gene assigned.
- L-glutamate [extracellular space] <-> L-glutamate [periplasm]. L-glutamate diffusion extracellular to periplasm, no gene assigned.
- L-glutamate [periplasm] + H+ [periplasm] <-> L-glutamate [cytosol] + H+ [cytosol]. L-glutamate transport via proton symport, reversible, periplasmatic, no gene assigned.
- L-glutamate [periplasm] + Sodium [periplasm] -> L-glutamate [cytosol] + Sodium [cytosol]. Major Facilitator (Mfs) Tcdb:2.A.18.6.3, periplasmatic, no gene assigned.
- Glycyl-L-asparagine [extracellular space] <-> Glycyl-L-asparagine [periplasm]. Glycyl-L-asparagine diffusion extracellular to periplasm, no gene assigned.
- ATP [cytosol] + Glycyl-L-asparagine [periplasm] + H2O [cytosol] -> ADP [cytosol] + Glycyl-L-asparagine [cytosol] + H+ [cytosol] + phosphate [cytosol]. Glycyl-L-asparagine transport via ABC system, periplasmatic, no gene assigned.
- Glycyl-L-aspartate [extracellular space] <-> Glycyl-L-aspartate [periplasm]. Glycyl-L-aspartate diffusion extracellular to periplasm, no gene assigned.
- ATP [cytosol] + Glycyl-L-aspartate [periplasm] + H2O [cytosol] -> ADP [cytosol] + Glycyl-L-aspartate [cytosol] + H+ [cytosol] + phosphate [cytosol]. Glycyl-L-aspartate transport via ABC system, periplasmatic, no gene assigned.
- glycine betaine [extracellular space] <-> glycine betaine [periplasm]. glycine betaine diffusion extracellular to periplasm, no gene assigned.
- ATP [cytosol] + glycine betaine [periplasm] + H2O [cytosol] -> ADP [cytosol] + glycine betaine [cytosol] + H+ [cytosol] + phosphate [cytosol]. Glycine betaine transport via ABC system, periplasmatic, no gene assigned.
- Glycerol 3-phosphate [extracellular space] <-> Glycerol 3-phosphate [periplasm]. Glycerol 3-phosphate diffusion extracellular to periplasm, no gene assigned.
- Glycerol 3-phosphate [periplasm] + H+ [periplasm] <-> Glycerol 3-phosphate [cytosol] + H+ [cytosol]. glycerol-3-phosphate transport in via proton symport, periplasmatic, no gene assigned.
- Gly-Cys [extracellular space] <-> Gly-Cys [periplasm]. Gly-Cys diffusion extracellular to periplasm, no gene assigned.
- ATP [cytosol] + Gly-Cys [periplasm] + H2O [cytosol] -> ADP [cytosol] + Gly-Cys [cytosol] + H+ [cytosol] + phosphate [cytosol]. Gly-Cys ABC transporter, periplasmatic, no gene assigned.
- Glycerol [extracellular space] <-> Glycerol [periplasm]. Glycerol diffusion extracellular to periplasm, no gene assigned.
- Glycerol [cytosol] <-> Glycerol [periplasm]. Glycerol Transport via Channel, periplasmatic, no gene assigned.
- Glycyl-L-glutamine [extracellular space] <-> Glycyl-L-glutamine [periplasm]. Glycyl-L-glutamine diffusion extracellular to periplasm, no gene assigned.
- ATP [cytosol] + Glycyl-L-glutamine [periplasm] + H2O [cytosol] -> ADP [cytosol] + Glycyl-L-glutamine [cytosol] + H+ [cytosol] + phosphate [cytosol]. Glycyl-L-glutamine transport via ABC system, periplasmatic, no gene assigned.
- Glycyl-L-glutamate [extracellular space] <-> Glycyl-L-glutamate [periplasm]. Glycyl-L-glutamate diffusion extracellular to periplasm, no gene assigned.
- ATP [cytosol] + Glycyl-L-glutamate [periplasm] + H2O [cytosol] -> ADP [cytosol] + Glycyl-L-glutamate [cytosol] + H+ [cytosol] + phosphate [cytosol]. Glycyl-L-glutamate transport via ABC system, periplasmatic, no gene assigned.
- Glycylleucine [extracellular space] <-> Glycylleucine [periplasm]. Glycylleucine diffusion extracellular to periplasm, no gene assigned.
- Glycylleucine [periplasm] + H+ [periplasm] -> Glycylleucine [cytosol] + H+ [cytosol]. Transport of Glycylleucine by the Apical Pept1 Amino Acid Transporters, periplasmatic, no gene assigned.
- Glycyl-L-methionine [extracellular space] <-> Glycyl-L-methionine [periplasm]. Glycyl-L-methionine diffusion extracellular to periplasm, no gene assigned.
- ATP [cytosol] + Glycyl-L-methionine [periplasm] + H2O [cytosol] -> ADP [cytosol] + Glycyl-L-methionine [cytosol] + H+ [cytosol] + phosphate [cytosol]. Glycyl-L-methionine transport via ABC system, periplasmatic, no gene assigned.
- Glycylphenylalanine [extracellular space] <-> Glycylphenylalanine [periplasm]. Glycylphenylalanine diffusion extracellular to periplasm, no gene assigned.
- ATP [cytosol] + Glycylphenylalanine [periplasm] + H2O [cytosol] -> ADP [cytosol] + Glycylphenylalanine [cytosol] + H+ [cytosol] + phosphate [cytosol]. Glycyl-L-phenylalanine transport via ABC system, periplasmatic, no gene assigned.
- Glycylproline [extracellular space] <-> Glycylproline [periplasm]. Glycylproline diffusion extracellular to periplasm, no gene assigned.
- ATP [cytosol] + Glycylproline [periplasm] + H2O [cytosol] -> ADP [cytosol] + Glycylproline [cytosol] + H+ [cytosol] + phosphate [cytosol]. Glycyl-L-proline transport via ABC system, periplasmatic, no gene assigned.
- Glycyl-L-tyrosine [extracellular space] <-> Glycyl-L-tyrosine [periplasm]. Glycyl-L-tyrosine diffusion extracellular to periplasm, no gene assigned.
- ATP [cytosol] + Glycyl-L-tyrosine [periplasm] + H2O [cytosol] -> ADP [cytosol] + Glycyl-L-tyrosine [cytosol] + H+ [cytosol] + phosphate [cytosol]. Glycyl-L-tyrosine transport via ABC system, periplasmatic, no gene assigned.
- Glycine [extracellular space] <-> Glycine [periplasm]. Glycine diffusion extracellular to periplasm, no gene assigned.
- Glycine [periplasm] + Sodium [periplasm] <-> Glycine [cytosol] + Sodium [cytosol]. glycine reversible transport via sodium symport, periplasmatic, no gene assigned.
- H2O [extracellular space] <-> H2O [periplasm]. Water diffusion extracellular to periplasm, no gene assigned.
- H2O [periplasm] <-> H2O [cytosol]. H2O Transport via Diffusion, periplasmatic, no gene assigned.
- Bicarbonate [extracellular space] <-> Bicarbonate [periplasm]. Bicarbonate diffusion extracellular to periplasm, no gene assigned.
- ATP [cytosol] + H2O [cytosol] + Bicarbonate [periplasm] -> ADP [cytosol] + H+ [cytosol] + Bicarbonate [cytosol] + phosphate [cytosol]. Bicarbonate ABC transporter, periplasmatic, no gene assigned.
- hexanesulfonate [extracellular space] <-> hexanesulfonate [periplasm]. hexanesulfonate diffusion extracellular to periplasm, no gene assigned.
- ATP [cytosol] + H2O [cytosol] + hexanesulfonate [periplasm] -> ADP [cytosol] + H+ [cytosol] + hexanesulfonate [cytosol] + phosphate [cytosol]. hexanesulfonate transport via ABC system, periplasmatic, no gene assigned.
- ATP [cytosol] + H2O [cytosol] + Hg2+ [cytosol] -> ADP [cytosol] + H+ [cytosol] + Hg2+ [periplasm] + phosphate [cytosol]. Mercury (Hg+2) ABC transporter, periplasmatic, no gene assigned.
- Hg2+ [extracellular space] <-> Hg2+ [periplasm]. Hg2+ diffusion extracellular to periplasm, no gene assigned.
- Hypoxanthine [extracellular space] <-> Hypoxanthine [periplasm]. Hypoxanthine diffusion extracellular to periplasm, no gene assigned.
- Hypoxanthine [periplasm] <-> Hypoxanthine [cytosol]. Hypoxanthine Transport, periplasmatic, no gene assigned.
- H+ [extracellular space] <-> H+ [periplasm]. proton diffusion extracellular to periplasm, no gene assigned.
- L-isoleucine [extracellular space] <-> L-isoleucine [periplasm]. L-isoleucine diffusion extracellular to periplasm, no gene assigned.
- H+ [periplasm] + L-isoleucine [periplasm] <-> H+ [cytosol] + L-isoleucine [cytosol]. L-isoleucine reversible transport via proton symport, periplasmatic, no gene assigned.
- Isethionic acid [extracellular space] <-> Isethionic acid [periplasm]. Isethionic acid diffusion extracellular to periplasm, no gene assigned.
- ATP [cytosol] + H2O [cytosol] + Isethionic acid [periplasm] -> ADP [cytosol] + H+ [cytosol] + Isethionic acid [cytosol] + phosphate [cytosol]. isethionate transport via ABC system, periplasmatic, no gene assigned.
- potassium [extracellular space] <-> potassium [periplasm]. potassium diffusion extracellular to periplasm, no gene assigned.
- potassium [periplasm] <-> potassium [cytosol]. potassium transport via uniport reversible (facilitated diffusion), periplasmatic, no gene assigned.
- H+ [periplasm] + potassium [cytosol] -> H+ [cytosol] + potassium [periplasm]. potassium proton antiporter irreversible, periplasmatic, no gene assigned.
- Lactose [extracellular space] <-> Lactose [periplasm]. Lactose diffusion extracellular to periplasm, no gene assigned.
- ATP [cytosol] + H2O [cytosol] + Lactose [periplasm] -> ADP [cytosol] + H+ [cytosol] + Lactose [cytosol] + phosphate [cytosol]. lactose transport via ABC system (import), periplasmatic, no gene assigned.
- L-cysteate(1-) [extracellular space] <-> L-cysteate(1-) [periplasm]. L-cysteate(1-) diffusion extracellular to periplasm, no gene assigned.
- L-cysteate(1-) [periplasm] + ATP [cytosol] + H2O [cytosol] -> L-cysteate(1-) [cytosol] + ADP [cytosol] + H+ [cytosol] + phosphate [cytosol]. L-cysteate transport via ABC system, periplasmatic, no gene assigned.
- L-leucine [extracellular space] <-> L-leucine [periplasm]. L-leucine diffusion extracellular to periplasm, no gene assigned.
- H+ [periplasm] + L-leucine [periplasm] <-> H+ [cytosol] + L-leucine [cytosol]. L-leucine reversible transport via proton symport, periplasmatic, no gene assigned.
- Maltose [extracellular space] <-> Maltose [periplasm]. Maltose diffusion extracellular to periplasm, no gene assigned.
- ATP [cytosol] + H2O [cytosol] + Maltose [periplasm] -> ADP [cytosol] + H+ [cytosol] + Maltose [cytosol] + phosphate [cytosol]. maltose transport via ABC system, periplasmatic (EC 3.6.3.19), no gene assigned.
- Maltose [periplasm] + Phosphoenolpyruvate [cytosol] -> Maltose 6-phosphate [cytosol] + Pyruvate [cytosol]. maltose transport via PEP:Pyr PTS, periplasmatic, no gene assigned.
- mannotriose (beta-1,4) [extracellular space] <-> mannotriose (beta-1,4) [periplasm]. mannotriose (beta-1,4) diffusion extracellular to periplasm, no gene assigned.
- ATP [cytosol] + H2O [cytosol] + mannotriose (beta-1,4) [periplasm] -> ADP [cytosol] + H+ [cytosol] + mannotriose (beta-1,4) [cytosol] + phosphate [cytosol]. mannotriose transport via ABC transporter, periplasmatic, no gene assigned.
- D-Mannose [extracellular space] <-> D-Mannose [periplasm]. D-Mannose diffusion extracellular to periplasm, no gene assigned.
- ATP [cytosol] + H2O [cytosol] + D-Mannose [periplasm] -> ADP [cytosol] + H+ [cytosol] + D-Mannose [cytosol] + phosphate [cytosol]. mannose transport via ABC transporter, periplasmatic, no gene assigned.
- D-Mannose [periplasm] + Phosphoenolpyruvate [cytosol] -> D-Mannose 6-phosphate [cytosol] + Pyruvate [cytosol]. D-mannose transport via PEP:Pyr PTS, periplasmatic, no gene assigned.
- L-methionyl-L-alanine [extracellular space] <-> L-methionyl-L-alanine [periplasm]. L-methionyl-L-alanine diffusion extracellular to periplasm, no gene assigned.
- ATP [cytosol] + H2O [cytosol] + L-methionyl-L-alanine [periplasm] -> ADP [cytosol] + H+ [cytosol] + L-methionyl-L-alanine [cytosol] + phosphate [cytosol]. L-methionyl-L-alanine transport via ABC system, periplasmatic, no gene assigned.
- L-methionine-R-sulfoxide [extracellular space] <-> L-methionine-R-sulfoxide [periplasm]. L-methionine-R-sulfoxide diffusion extracellular to periplasm, no gene assigned.
- ATP [cytosol] + H2O [cytosol] + L-methionine-R-sulfoxide [periplasm] -> ADP [cytosol] + H+ [cytosol] + L-methionine-R-sulfoxide [cytosol] + phosphate [cytosol]. L-methionine R-oxide transport via ABC system, periplasmatic, no gene assigned.
- L-Methionine Sulfoxide [extracellular space] <-> L-Methionine Sulfoxide [periplasm]. L-Methionine Sulfoxide diffusion extracellular to periplasm, no gene assigned.
- ATP [cytosol] + H2O [cytosol] + L-Methionine Sulfoxide [periplasm] -> ADP [cytosol] + H+ [cytosol] + L-Methionine Sulfoxide [cytosol] + phosphate [cytosol]. L-methionine S-oxide transport via ABC system, periplasmatic, no gene assigned.
- D-Methionine [extracellular space] <-> D-Methionine [periplasm]. D-Methionine diffusion extracellular to periplasm, no gene assigned.
- ATP [cytosol] + H2O [cytosol] + D-Methionine [periplasm] -> ADP [cytosol] + H+ [cytosol] + D-Methionine [cytosol] + phosphate [cytosol]. D-methionine transport via ABC system, periplasmatic, no gene assigned.
- L-methionine [extracellular space] <-> L-methionine [periplasm]. L-methionine diffusion extracellular to periplasm, no gene assigned.
- ATP [cytosol] + H2O [cytosol] + L-methionine [periplasm] -> ADP [cytosol] + H+ [cytosol] + L-methionine [cytosol] + phosphate [cytosol]. L-methionine transport via ABC system, periplasmatic, no gene assigned.
- magnesium [extracellular space] <-> magnesium [periplasm]. magnesium diffusion extracellular to periplasm, no gene assigned.
- ATP [cytosol] + H2O [cytosol] + magnesium [periplasm] -> ADP [cytosol] + H+ [cytosol] + magnesium [cytosol] + phosphate [cytosol]. magnesium transport via ABC system, periplasmatic, no gene assigned.
- Mn2+ [extracellular space] <-> Mn2+ [periplasm]. Mn2+ diffusion extracellular to periplasm, no gene assigned.
- H+ [periplasm] + Mn2+ [periplasm] -> H+ [cytosol] + Mn2+ [cytosol]. manganese transport in via proton symport, periplasmatic, no gene assigned.
- D-Mannitol [extracellular space] <-> D-Mannitol [periplasm]. D-Mannitol diffusion extracellular to periplasm, no gene assigned.
- D-Mannitol [periplasm] + Phosphoenolpyruvate [cytosol] -> D-Mannitol 1-phosphate [cytosol] + Pyruvate [cytosol]. mannitol transport via PEP:Pyr PTS, periplasmatic, no gene assigned.
- 3-(n-Morpholino)Propanesulfonic Acid [extracellular space] <-> 3-(n-Morpholino)Propanesulfonic Acid [periplasm]. 3-(n-Morpholino)Propanesulfonic Acid diffusion extracellular to periplasm, no gene assigned.
- ATP [cytosol] + H2O [cytosol] + 3-(n-Morpholino)Propanesulfonic Acid [periplasm] -> ADP [cytosol] + H+ [cytosol] + 3-(n-Morpholino)Propanesulfonic Acid [cytosol] + phosphate [cytosol]. MOPS transport via ABC system, periplasmatic, no gene assigned.
- Menaquinone 7 [extracellular space] <-> Menaquinone 7 [periplasm]. Menaquinone 7 diffusion extracellular to periplasm, no gene assigned.
- Menaquinone 7 [periplasm] -> Menaquinone 7 [cytosol]. Menaquinone secretion (menaquinone 7), periplasmatic, no gene assigned.
- methanesulfonate [extracellular space] <-> methanesulfonate [periplasm]. methanesulfonate diffusion extracellular to periplasm, no gene assigned.
- ATP [cytosol] + H2O [cytosol] + methanesulfonate [periplasm] -> ADP [cytosol] + H+ [cytosol] + methanesulfonate [cytosol] + phosphate [cytosol]. methanesulfonate transport via ABC system (periplasm), periplasmatic, no gene assigned.
- Sodium [extracellular space] <-> Sodium [periplasm]. Sodium diffusion extracellular to periplasm, no gene assigned.
- H+ [cytosol] + Nicotinate [cytosol] <-> H+ [periplasm] + Nicotinate [periplasm]. Nicotinic acid transport by proton symport reversible, periplasmatic, no gene assigned.
- Nicotinate [extracellular space] <-> Nicotinate [periplasm]. Nicotinate diffusion extracellular to periplasm, no gene assigned.
- H+ [periplasm] + Sodium [cytosol] <-> H+ [cytosol] + Sodium [periplasm]. Sodium Proton Antiporter (H:Na Is 1:1), periplasmatic, no gene assigned.
- Ammonium [periplasm] <-> Ammonium [cytosol]. Transport of Ammonium ion, periplasmatic, no gene assigned.
- Ammonium [extracellular space] <-> Ammonium [periplasm]. Ammonium diffusion extracellular to periplasm, no gene assigned.
- O2 [periplasm] -> O2 [cytosol]. O2 transport in via diffusion, periplasmatic, no gene assigned.
- O2 [extracellular space] <-> O2 [periplasm]. O2 diffusion extracellular to periplasm, no gene assigned.
- octadecanoate (n-C18:0) [extracellular space] <-> octadecanoate (n-C18:0) [periplasm]. octadecanoate (n-C18:0) diffusion extracellular to periplasm, no gene assigned.
- H+ [periplasm] + octadecanoate (n-C18:0) [periplasm] -> H+ [cytosol] + octadecanoate (n-C18:0) [cytosol]. Octadecanoate transport via proton symport, periplasmatic, no gene assigned.
- Lead [extracellular space] <-> Lead [periplasm]. Lead diffusion extracellular to periplasm, no gene assigned.
- ATP [cytosol] + H2O [cytosol] + Lead [cytosol] -> ADP [cytosol] + H+ [cytosol] + Lead [periplasm] + phosphate [cytosol]. Lead (Pb+2) ABC transporter, periplasmatic, no gene assigned.
- Protoheme [extracellular space] <-> Protoheme [periplasm]. Protoheme diffusion extracellular to periplasm, no gene assigned.
- ATP [cytosol] + H2O [cytosol] + Protoheme [periplasm] -> ADP [cytosol] + H+ [cytosol] + Protoheme [cytosol] + phosphate [cytosol]. Heme transport via ABC system, periplasmatic, no gene assigned.
- L-phenylalanine [extracellular space] <-> L-phenylalanine [periplasm]. L-phenylalanine diffusion extracellular to periplasm, no gene assigned.
- H+ [periplasm] + L-phenylalanine [periplasm] <-> H+ [cytosol] + L-phenylalanine [cytosol]. L-phenylalanine reversible transport via proton symport, periplasmatic, no gene assigned.
- ATP [cytosol] + H2O [cytosol] + phosphate [periplasm] -> ADP [cytosol] + H+ [cytosol] + 2 phosphate [cytosol]. phosphate transport via ABC system, periplasmatic, no gene assigned.
- 3 Sodium [periplasm] + phosphate [periplasm] -> 3 Sodium [cytosol] + phosphate [cytosol]. PIt7ir, periplasmatic, no gene assigned.
- phosphate [extracellular space] <-> phosphate [periplasm]. hydrogenphosphate diffusion extracellular to periplasm, no gene assigned.
- (R)-Pantothenate [extracellular space] <-> (R)-Pantothenate [periplasm]. (R)-Pantothenate diffusion extracellular to periplasm, no gene assigned.
- ATP [cytosol] + H2O [cytosol] + (R)-Pantothenate [periplasm] -> ADP [cytosol] + H+ [cytosol] + phosphate [cytosol] + (R)-Pantothenate [cytosol]. Pantothenate transport via ECF transporter, periplasmatic, no gene assigned.
- L-proline [extracellular space] <-> L-proline [periplasm]. L-proline diffusion extracellular to periplasm, no gene assigned.
- ATP [cytosol] + H2O [cytosol] + L-proline [periplasm] -> ADP [cytosol] + H+ [cytosol] + phosphate [cytosol] + L-proline [cytosol]. L-proline transport via ABC system, periplasmatic, no gene assigned.
- Putrescine [extracellular space] <-> Putrescine [periplasm]. Putrescine diffusion extracellular to periplasm, no gene assigned.
- ATP [cytosol] + H2O [cytosol] + Putrescine [periplasm] -> ADP [cytosol] + H+ [cytosol] + phosphate [cytosol] + Putrescine [cytosol]. Putrescine-ABC transport, periplasmatic (EC 3.6.3.31), no gene assigned.
- D-ribose [extracellular space] <-> D-ribose [periplasm]. D-ribose diffusion extracellular to periplasm, no gene assigned.
- ATP [cytosol] + H2O [cytosol] + D-ribose [periplasm] -> ADP [cytosol] + H+ [cytosol] + phosphate [cytosol] + D-ribose [cytosol]. D-ribose transport via ABC system, periplasmatic (EC 3.6.3.17), no gene assigned.
- ATP [cytosol] + H2O [cytosol] + D-ribose [cytosol] -> ADP [cytosol] + H+ [cytosol] + phosphate [cytosol] + D-ribose [periplasm]. D-ribose transport out via ABC system, periplasmatic, no gene assigned.
- Salicin [extracellular space] <-> Salicin [periplasm]. Salicin diffusion extracellular to periplasm, no gene assigned.
- Phosphoenolpyruvate [cytosol] + Salicin [periplasm] -> Pyruvate [cytosol] + Salicin 6-phosphate [cytosol]. salicin transport via PEP:Pyr PTS, periplasmatic, no gene assigned.
- D-glucitol [extracellular space] <-> D-glucitol [periplasm]. D-glucitol diffusion extracellular to periplasm, no gene assigned.
- Phosphoenolpyruvate [cytosol] + D-glucitol [periplasm] -> Pyruvate [cytosol] + D-Sorbitol 6-phosphate [cytosol]. D sorbitol transport via PEPPyr PTS, periplasmatic, no gene assigned.
- Siroheme [extracellular space] <-> Siroheme [periplasm]. Siroheme diffusion extracellular to periplasm, no gene assigned.
- ATP [cytosol] + H2O [cytosol] + Siroheme [periplasm] -> ADP [cytosol] + H+ [cytosol] + phosphate [cytosol] + Siroheme [cytosol]. Siroheme transport via ABC system, periplasmatic, no gene assigned.
- sulfate [extracellular space] <-> sulfate [periplasm]. sulfate diffusion extracellular to periplasm, no gene assigned.
- H+ [periplasm] + sulfate [periplasm] <-> H+ [cytosol] + sulfate [cytosol]. sulfate transport in via proton symport, periplasmatic, no gene assigned.
- Spermidine [extracellular space] <-> Spermidine [periplasm]. Spermidine diffusion extracellular to periplasm, no gene assigned.
- ATP [cytosol] + H2O [cytosol] + Spermidine [periplasm] -> ADP [cytosol] + H+ [cytosol] + phosphate [cytosol] + Spermidine [cytosol]. spermidine transport via ABC system, periplasmatic (EC 3.6.3.31), no gene assigned.
- Succinate [extracellular space] <-> Succinate [periplasm]. Succinate diffusion extracellular to periplasm, no gene assigned.
- H+ [periplasm] + Succinate [periplasm] <-> H+ [cytosol] + Succinate [cytosol]. succinate transport via proton symport, periplasmatic, no gene assigned.
- Sucrose [extracellular space] <-> Sucrose [periplasm]. Sucrose diffusion extracellular to periplasm, no gene assigned.
- Phosphoenolpyruvate [cytosol] + Sucrose [periplasm] -> Pyruvate [cytosol] + Sucrose 6-phosphate [cytosol]. sucrose transport via PEP:Pyr PTS, periplasmatic, no gene assigned.
- sulfoacetate [extracellular space] <-> sulfoacetate [periplasm]. sulfoacetate diffusion extracellular to periplasm, no gene assigned.
- ATP [cytosol] + H2O [cytosol] + sulfoacetate [periplasm] -> ADP [cytosol] + H+ [cytosol] + phosphate [cytosol] + sulfoacetate [cytosol]. sulfoacetate transport via ABC system, periplasmatic, no gene assigned.
- Taurine [extracellular space] <-> Taurine [periplasm]. Taurine diffusion extracellular to periplasm, no gene assigned.
- ATP [cytosol] + H2O [cytosol] + Taurine [periplasm] -> ADP [cytosol] + H+ [cytosol] + phosphate [cytosol] + Taurine [cytosol]. taurine transport via ABC system, periplasmatic (EC 3.6.3.36), no gene assigned.
- Thiamin [extracellular space] <-> Thiamin [periplasm]. Thiamin diffusion extracellular to periplasm, no gene assigned.
- ATP [cytosol] + H2O [cytosol] + Thiamin [periplasm] -> ADP [cytosol] + H+ [cytosol] + phosphate [cytosol] + Thiamin [cytosol]. thiamine transport via ABC system, periplasmatic, no gene assigned.
- Trehalose [extracellular space] <-> Trehalose [periplasm]. Trehalose diffusion extracellular to periplasm, no gene assigned.
- Phosphoenolpyruvate [cytosol] + Trehalose [periplasm] -> Pyruvate [cytosol] + alpha,alpha-Trehalose 6-phosphate [cytosol]. trehalose transport via PEP:Pyr PTS, periplasmatic (EC 2.7.1.69), no gene assigned.
- tetradecanoate (n-C14:0) [extracellular space] <-> tetradecanoate (n-C14:0) [periplasm]. tetradecanoate (n-C14:0) diffusion extracellular to periplasm, no gene assigned.
- H+ [periplasm] + tetradecanoate (n-C14:0) [periplasm] -> H+ [cytosol] + tetradecanoate (n-C14:0) [cytosol]. Tetradecanoate transport via proton symport, periplasmatic, no gene assigned.
- L-tyrosine [extracellular space] <-> L-tyrosine [periplasm]. L-tyrosine diffusion extracellular to periplasm, no gene assigned.
- H+ [periplasm] + L-tyrosine [periplasm] <-> H+ [cytosol] + L-tyrosine [cytosol]. L-tyrosine reversible transport via proton symport, periplasmatic, no gene assigned.
- L-valine [extracellular space] <-> L-valine [periplasm]. L-valine diffusion extracellular to periplasm, no gene assigned.
- H+ [periplasm] + L-valine [periplasm] <-> H+ [cytosol] + L-valine [cytosol]. L-valine reversible transport via proton symport, periplasmatic, no gene assigned.
- Zinc [extracellular space] <-> Zinc [periplasm]. Zinc diffusion extracellular to periplasm, no gene assigned.
- ATP [cytosol] + H2O [cytosol] + Zinc [periplasm] -> ADP [cytosol] + H+ [cytosol] + phosphate [cytosol] + Zinc [cytosol]. zinc transport via ABC system, periplasmatic (EC 3.6.3.5), no gene assigned.

Subsystem: Transport, periplasmatic